Organism: Zea mays
Source: MapMan bin assignment (PLAZA 5.0)

Genes assigned to this bin (47):
- LBD29_0
- LOC100101548 (rootless concerning crown and seminal roots 1)
- LOC100101549 (RTCS-like 1)
- LOC100125645 (RTCN)
- LOC100193187 (uncharacterized LOC100193187)
- LOC100193815 (uncharacterized LOC100193815)
- LOC100275184 (uncharacterized LOC100275184)
- LOC100276588 (uncharacterized LOC100276588)
- LOC100282086 (seed specific protein Bn15D17A)
- LOC100284737 (ASYMMETRIC LEAVES2)
- LOC100285303 (LOB domain protein 25)
- LOC100285965 (uncharacterized LOC100285965)
- LOC100304121 (uncharacterized LOC100304121)
- LOC100381506 (uncharacterized LOC100381506)
- LOC100382144 (uncharacterized LOC100382144)
- LOC100382812 (uncharacterized LOC100382812)
- LOC100384360 (uncharacterized LOC100384360)
- LOC100501207 (uncharacterized LOC100501207)
- LOC100501856 (uncharacterized LOC100501856)
- LOC103630272 (LOB domain-containing protein 12)
- LOC103635477 (LOB domain-containing protein 15)
- LOC103635844 (LOB domain-containing protein 40)
- LOC103635941 (LOB domain-containing protein 1)
- LOC103638452 (LOB domain-containing protein 30)
- LOC103639277 (LOB domain-containing protein 1)
- LOC103643737 (LOB domain-containing protein 36)
- LOC103643744 (LOB domain-containing protein 37)
- LOC103649851 (LOB domain-containing protein 40)
- LOC103652793 (putative LOB domain-containing family protein)
- LOC103653417 (Putative LOB domain-containing family protein)
- LOC103654112 (LOB domain-containing protein 16)
- LOC107161152 (uncharacterized LOC107161152)
- LOC109943494 (LOB domain-containing protein 29)
- LOC118475817 (LOB domain-containing protein 16-like)
- LOC732739 (ASYMMETRIC LEAVES2)
- ra2 (ramosa2)
- rtcs
- Zm00001eb035850
- Zm00001eb052620
- Zm00001eb060210
- Zm00001eb134030
- Zm00001eb265490
- Zm00001eb269620
- Zm00001eb292980
- Zm00001eb311030
- Zm00001eb349310
- Zm00001eb395110

MapMan bin: RNA biosynthesis > transcriptional regulation > transcription factor (AS2/LOB)
Identifier: 15.5.24
Parent bin: RNA biosynthesis > transcriptional regulation
